Strigolactone biosynthesis

Organism: Actinidia chinensis
Source: Plant Reactome R-ACH-5367729; GO: strigolactone biosynthetic process (GO:1901601)

Inferred computationally, by protein orthology, from the curated rice pathway; names of forms and residue numbers follow that pathway's proteins.

Part of: Hormone signaling, transport, and metabolism; Strigolactone signaling

Steps (the source gives no order; links and order are inferred where one step's product is used by another):

Reaction 1: beta-carotene [plastid stroma]->9-cis-beta-carotene [plastid stroma]
Equation: beta-carotene => 9-cis-beta-carotene
Location: plastid stroma
Catalysed by: Homologues of D27, cis-trans isomerase activity (EC 5.2)
Where:
  Homologues of D27 = any of CEY00_Acc31735, CEY00_Acc15155
Next: step 2

Reaction 2: 9-cis-beta-carotene [plastid stroma]->9-cis-10'-apo-beta-carotenal [plastid stroma]
Equation: 9-cis-beta-carotene + O2 => 9-cis-10'-apo-beta-carotenal + beta-ionone
Location: plastid stroma
Catalysed by: CEY00_Acc00447, oxidoreductase activity, acting on single donors with incorporation of molecular oxygen, incorporation of two atoms of oxygen (EC 1.13.11)
Next: step 3

Reaction 3: 9-cis-10'-apo-beta-carotenal [plastid stroma]->(2E,4E,6E)-7-hydroxy-4-methylhepta-2,4,6-trienal [plastid stroma]
Equation: 9-cis-10'-apo-beta-carotenal + 2 O2 => (2E,4E,6E)-7-hydroxy-4-methylhepta-2,4,6-trienal + carlactone
Location: plastid stroma
Catalysed by: Homologues of CCD8 (LOC_Os01g54270), oxidoreductase activity, acting on single donors with incorporation of molecular oxygen, incorporation of two atoms of oxygen (EC 1.13.11)
Where:
  Homologues of CCD8 (LOC_Os01g54270) = any of CEY00_Acc28609, CEY00_Acc22563

Reaction 4: carlactone [cytosol]->strigolactone [cytosol]
Equation: carlactone => strigolactone
Location: cytosol
Catalysed by: CEY00_Acc29084, oxidoreductase activity, acting on paired donors, with incorporation or reduction of molecular oxygen, NAD(P)H as one donor, and incorporation of one atom of oxygen (EC 1.14.13)

Genes (6): CEY00_Acc00447, CEY00_Acc15155, CEY00_Acc22563, CEY00_Acc28609, CEY00_Acc29084, CEY00_Acc31735